Organism: Leptospira fletcheri. Proteins placed by automatic annotation (unreviewed entries).

Member: molybdopterin molybdotransferase (EC 2.10.1.1). Genes: EHO60_06120 (A0A4R9GGP1)
  adenylyl-molybdopterin + molybdate = Mo-molybdopterin + AMP + H(+) [RHEA:35047]
Member: cyclic pyranopterin monophosphate synthase (EC 4.6.1.17); molybdopterin adenylyltransferase (EC 2.7.7.75). Genes: EHO60_06125 (A0A4R9GHM0)
  (8S)-3',8-cyclo-7,8-dihydroguanosine 5'-triphosphate = cyclic pyranopterin phosphate + diphosphate [RHEA:49580]
  molybdopterin + ATP + H(+) = adenylyl-molybdopterin + diphosphate [RHEA:31331]

Pathway: molybdopterin biosynthesis (cofactor biosynthesis) in Leptospira fletcheri.
